Organism: Fusarium mangiferae. Proteins placed by automatic annotation (unreviewed entries).

Sub-pathway: L-glutamate 5-semialdehyde from L-glutamate
Step 2 of 2: glutamate-5-semialdehyde dehydrogenase (EC 1.2.1.41). Genes: FMAN_07507 (A0A1L7T1T2)
  L-glutamate 5-semialdehyde + phosphate + NADP(+) = L-glutamyl 5-phosphate + NADPH + H(+) [RHEA:19541]

Sub-pathway: L-glutamate 5-semialdehyde from L-ornithine
Step 1 of 1: ornithine aminotransferase (EC 2.6.1.13). Genes: FMAN_08351 (A0A1L7TUL3), FMAN_10287 (A0A1L7TW70)
  a 2-oxocarboxylate + L-ornithine = L-glutamate 5-semialdehyde + an L-alpha-amino acid [RHEA:13877]

Sub-pathway: L-proline from L-glutamate 5-semialdehyde
Step 1 of 1: pyrroline-5-carboxylate reductase (EC 1.5.1.2). Genes: FMAN_04760 (A0A1L7SSK9), FMAN_12950 (A0A1L7UB17)
  L-proline + NADP(+) = (S)-1-pyrroline-5-carboxylate + NADPH + 2 H(+) [RHEA:14109]

Pathway: L-proline biosynthesis (amino-acid biosynthesis) in Fusarium mangiferae.
